L-methionine biosynthesis via de novo pathway in Streptococcus pneumoniae D39

Class: Amino-acid biosynthesis. Proteins placed by automatic annotation (unreviewed entries).

Sub-pathway: L-homoserine from L-aspartate
Step 1 of 3: aspartate kinase (EC 2.7.2.4). Genes: SPD_0377 (A0A0H2ZN74)
  L-aspartate + ATP = 4-phospho-L-aspartate + ADP [RHEA:23776]
Step 2 of 3: aspartate-semialdehyde dehydrogenase (EC 1.2.1.11). Genes: asd (SPD_0900, A0A0H2ZNR4)
  L-aspartate 4-semialdehyde + phosphate + NADP(+) = 4-phospho-L-aspartate + NADPH + H(+) [RHEA:24284]
Step 3 of 3: homoserine dehydrogenase (EC 1.1.1.3). Genes: hom (SPD_1195, A0A0H2ZNU7)
  L-homoserine + NADP(+) = L-aspartate 4-semialdehyde + NADPH + H(+) [RHEA:15761]
